Organism: Anopheles farauti. Proteins placed by automatic annotation (unreviewed entries).

Sub-pathway: hypotaurine from L-cysteine
Step 1 of 2: cysteine dioxygenase (EC 1.13.11.20). Genes: AFAF004798 (A0A182Q7W0)
  L-cysteine + O2 = 3-sulfino-L-alanine + H(+) [RHEA:20441]

Pathway: taurine biosynthesis (organosulfur biosynthesis) in Anopheles farauti.
